A KEGG organism pathway
Organism: Kocuria rosea (Prokaryotes > Bacteria > Actinomycetota > Kocuria)
The steps and any description are KEGG's general ones. This genome's genes are matched to them by orthology.

Reaction sequence 1:
(1) GDP-mannose => GDP-4-dehydro-6-deoxy-D-mannose. GDP-mannose <=> GDP-4-dehydro-6-deoxy-D-mannose + H2O (R00888, EC 4.2.1.47). Catalysed by GDPmannose 4,6-dehydratase: gmd (EQG70_12555), gmd (EQG70_12695).
(2) GDP-4-dehydro-6-deoxy-D-mannose => GDP-L-fucose. GDP-L-fucose + NADP+ <=> GDP-4-dehydro-6-deoxy-D-mannose + NADPH + H+ (R05692, EC 1.1.1.271). Catalysed by GDP-L-fucose synthase: EQG70_12560, EQG70_12700.

Further reactions:
- UDP-glucose => UDP-glucuronate. UDP-glucose + H2O + 2 NAD+ <=> UDP-glucuronate + 2 NADH + 2 H+ (R00286, EC 1.1.1.22). Catalysed by UDPglucose 6-dehydrogenase: EQG70_07565.
- dTDP-glucose => dTDP-4-oxo-6-deoxy-D-glucose. dTDP-glucose <=> dTDP-4-oxo-6-deoxy-D-glucose + H2O (R06513, EC 4.2.1.46). Catalysed by dTDP-glucose 4,6-dehydratase: EQG70_10055.
- D-Mannose 1-phosphate <=> GDP-mannose. GTP + D-Mannose 1-phosphate <=> Diphosphate + GDP-mannose (R00885, EC 2.7.7.13). Catalysed by mannose-1-phosphate guanylyltransferase: EQG70_13285.
- D-Glucose 1-phosphate <=> UDP-glucose. UTP + D-Glucose 1-phosphate <=> Diphosphate + UDP-glucose (R00289, EC 2.7.7.9). Catalysed by UTP--glucose-1-phosphate uridylyltransferase: galU (EQG70_06190).
- N-Acetyl-alpha-D-glucosamine 1-phosphate => UDP-N-acetyl-alpha-D-glucosamine. UTP + N-Acetyl-alpha-D-glucosamine 1-phosphate <=> Diphosphate + UDP-N-acetyl-alpha-D-glucosamine (R00416, EC 2.7.7.23). Catalysed by bifunctional UDP-N-acetylglucosamine pyrophosphorylase / glucosamine-1-phosphate N-acetyltransferase: glmU (EQG70_12805).

Other genes on the map:
- galE (EQG70_06410): UDP-glucose 4-epimerase GalE [K01784; EC 5.1.3.2]
- EQG70_15610: NAD-dependent epimerase/dehydratase family protein [K01784; EC 5.1.3.2]
- glf (EQG70_06750): UDP-galactopyranose mutase [K01854; EC 5.4.99.9]
- manA (EQG70_03965): mannose-6-phosphate isomerase, class I [K01809; EC 5.3.1.8]
- EQG70_12340: phospho-sugar mutase [K01840; EC 5.4.2.8]
- EQG70_03960: phosphomannomutase/phosphoglucomutase [K01840; EC 5.4.2.8]

This pathway is O-Antigen nucleotide sugar biosynthesis - Kocuria rosea.
KEGG pathway krs00541
Class: Metabolism > Glycan biosynthesis and metabolism

Modules complete in this genome:
- GDP-L-Fuc biosynthesis, GDP-Man => GDP-L-Fuc (M01016)
